Organism: Mus musculus (translated from human by orthology)

Regulation collected from pathway and interaction resources:
Mark3 (MAP/microtubule affinity-regulating kinase 3) acts on [this gene product] [HPRD, PhosphoPoint, SPIKE, Sparser; PMID 12941695, 19674883]
Atm (Serine-protein kinase ATM) acts on [this gene product] [SPIKE; PMID 17525332]
Signalling regulators without a cited paper, each acts on [this gene product]: Map3k7 [PhosphoSite]
Phosphorylation at Ser82 by Map3k7 [PhosphoSite]
Binding partners, no direction known: Dsg1a [HPRD, Lit-BM-17; PMID 11790773]; Dsg1b [HPRD, Lit-BM-17; PMID 11790773]; Dsg1c [HPRD, Lit-BM-17; PMID 11790773]; Fhl3 [HINT, HuRI; PMID 33961781]; Jup [HPRD, Lit-BM-17; PMID 11790773]; Krt31 [HINT, HuRI; PMID 34133714]; Krt33a [HINT, HuRI; PMID 34133714]; Krt33b [HINT, HuRI; PMID 34133714]; Krt34 [HINT, HuRI; PMID 34133714]; Mtus2 [HINT, HuRI, IntAct; PMID 25910212, 25416956, 31515488, 32296183]; Sfn [IntAct, SPIKE; PMID 15778465, 36931259]; Smad9 [HPRD, SPIKE; PMID 15231748]; Ywhag [HINT, HPRD; PMID 33961781, 35271311, 36931259, 15324660]; Ywhaz [HINT, IntAct; PMID 12941695, 35271311]

Target: Pkp2
Identifier: Q9CQ73
Protein name: Plakophilin-2